A KEGG organism pathway
Organism: Capra hircus (goat) (Eukaryotes > Animals > Mammals > Artiodactyla)
Derived from the reference map by orthology, which does not show that the pathway is active here.

Interactions and regulation (reference wiring, genes placed by orthology):
- CSF1 activates CSF1R.
- CSF1R indirectly activates GRB2 and PIK3R2 group (PIK3R2, PIK3R3, PIK3R1, PIK3CA, PIK3CD, PIK3CB).
- GRB2 indirectly activates MAPK1/MAPK3.
- PIK3R2 group indirectly activates AKT1/AKT3/AKT2.
- IFNG activates IFNGR1/IFNGR2.
- IFNGR1/IFNGR2 indirectly activates STAT1.
- STAT1 indirectly inhibits TRAF6/TRAF2.
- TRAF6/TRAF2 activates the complex of MAP3K7 + TAB1/TAB2.
- TRAF6/TRAF2 binds LCK/FYN and GAB2.
- TRAF6/TRAF2 indirectly activates RAC1 and MAP3K14.
- LCK/FYN indirectly activates PIK3R2 group.
- MAP3K14 activates CHUK by phosphorylation.
- CHUK activates RELB/NFKB2 by phosphorylation.
- RELB/NFKB2 induces expression of NFATC1 and 102181595 [IFNB] group (102181595 [IFNB], 102181867 [IFNB], 102189208 [IFNB], 108633243 [IFNB], 108636544 [IFNB], 108636629 [IFNB], 108636632 [IFNB], 108636634 [IFNB]).
- GAB2 binds PLCG2.
- RAC1 activates NOX1 group (NOX1, NCF2, NCF1, NCF4, 102188617 [CYBA]).
- IL1A/IL1B activates IL1R1.
- IL1R1 indirectly activates TRAF6/TRAF2.
- CYLD inhibits TRAF6/TRAF2.
- CYLD binds SQSTM1.
- SQSTM1 binds TRAF6/TRAF2.
- TNF activates TNFRSF1A.
- TNFRSF1A activates TRAF6/TRAF2.
- TGFB1/TGFB2 activates TGFBR1/TGFBR2.
- TNFRSF11B inhibits TNFSF11.
- TNFSF11 activates TNFRSF11A.
- TNFRSF11A activates TRAF6/TRAF2.
- TNFRSF11A indirectly activates BTK/TEC.
- TNFRSF11A indirectly activates 102173987 [FCGR1A] group (102173987 [FCGR1A], 102184859 [FCGR2A], 102186356 [FCGR2B], 102185698 [FCGR3]) and TYROBP by phosphorylation.
- BTK/TEC activates PLCG2 by phosphorylation.
- BTK/TEC binds BLNK/LCP2.
- BLNK/LCP2 binds PLCG2.
- FHL2 inhibits TRAF6/TRAF2.
- MAP3K7 indirectly activates MAP2K1, MAP2K6 and MAP2K7 by phosphorylation.
- MAP3K7 activates IKBKB by phosphorylation.
- IKBKB phosphorylates NFKBIA.
- NFKBIA dissociates from NFKB1/RELA.
- NFKB1/RELA induces expression of NFATC1 and 102181595 [IFNB] group.
- MAP2K6 activates MAPK13 group (MAPK13, MAPK12, MAPK11, MAPK14) by phosphorylation.
- MAPK13 group activates FOS group (FOS, FOSL1, FOSL2, FOSB, JUN, JUND, JUNB) by phosphorylation.
- FOS group induces expression of NFATC1, 102181595 [IFNB] group, CTSK, ACP5, CALCR and ITGB3.
- MAP2K7 activates MAPK8/MAPK9/MAPK10 by phosphorylation.
- MAPK8/MAPK9/MAPK10 activates FOS group by phosphorylation.
- The complex of OSCAR/102171241 [LILR] + 102173987 [FCGR1A] group binds SYK.
- SYK activates BLNK/LCP2 by phosphorylation.
- The complex of TREM2 + TYROBP binds SYK.
- Hydrogen peroxide indirectly activates MAPK13 group and MAPK8/MAPK9/MAPK10.
- PPP3CA group (PPP3CA, PPP3CC, PPP3CB, PPP3R2, PPP3R1) activates NFATC1 by dephosphorylation.
- NFATC1 induces expression of CTSK, ACP5, CALCR and ITGB3.
- 102181595 [IFNB] group activates IFNAR1/IFNAR2.
- IFNAR1/IFNAR2 binds JAK1/TYK2.
- JAK1/TYK2 activates STAT1/STAT2 by phosphorylation.
- STAT1/STAT2 binds IRF9.
- IRF9 indirectly inhibits FOS.
- SOCS1/SOCS3 binds JAK1/TYK2.
- CAMK4 activates CREB1 by phosphorylation.
- CREB1 induces expression of CTSK, ACP5, CALCR, ITGB3 and FOS.
- PPARG induces expression of FOS.

Genes:
- PIK3CA (102168391): phosphatidylinositol 4,5-bisphosphate 3-kinase catalytic subunit alpha isoform [K00922; EC 2.7.1.153]
- PIK3CD (102177551): phosphatidylinositol 4,5-bisphosphate 3-kinase catalytic subunit delta isoform isoform X1 [K00922; EC 2.7.1.153]
- PIK3CB (102185042): phosphatidylinositol 4,5-bisphosphate 3-kinase catalytic subunit beta isoform [K00922; EC 2.7.1.153]
- CTSK (102183473): cathepsin K [K01371; EC 3.4.22.38]
- NFKB1 (102175660): nuclear factor NF-kappa-B p105 subunit isoform X1 [K02580]
- PIK3R2 (102170135): phosphatidylinositol 3-kinase regulatory subunit beta isoform X1 [K02649]
- PIK3R3 (102179343): phosphatidylinositol 3-kinase regulatory subunit gamma [K02649]
- PIK3R1 (102188710): phosphatidylinositol 3-kinase regulatory subunit alpha isoform X1 [K02649]
- TNF (100861232): tumor necrosis factor [K03156]
- TNFRSF1A (102190310): tumor necrosis factor receptor superfamily member 1A [K03158]
- TRAF2 (102184255): TNF receptor-associated factor 2 isoform X1 [K03173; EC 2.3.2.27]
- TRAF6 (102172830): TNF receptor-associated factor 6 isoform X1 [K03175; EC 2.3.2.27]
- PPP3CA (102176770): serine/threonine-protein phosphatase 2B catalytic subunit alpha isoform isoform X1 [K04348; EC 3.1.3.16]
- PPP3CC (102179767): serine/threonine-protein phosphatase 2B catalytic subunit gamma isoform isoform X1 [K04348; EC 3.1.3.16]
- PPP3CB (102184033): serine/threonine-protein phosphatase 2B catalytic subunit beta isoform isoform X1 [K04348; EC 3.1.3.16]
- GRB2 (102170356): growth factor receptor-bound protein 2 [K04364]
- MAP2K1 (102190520): dual specificity mitogen-activated protein kinase kinase 1 isoform X4 [K04368; EC 2.7.12.2]
- MAPK1 (102186040): mitogen-activated protein kinase 1 [K04371; EC 2.7.11.24]
- MAPK3 (102188824): mitogen-activated protein kinase 3 [K04371; EC 2.7.11.24]
- FOS (102171520): proto-oncogene c-Fos [K04379]
- IL1A (100861289): LOW QUALITY PROTEIN: interleukin-1 alpha [K04383]
- IL1R1 (102187231): interleukin-1 receptor type 1 [K04386]
- TGFBR2 (100861300): LOW QUALITY PROTEIN: TGF-beta receptor type-2 [K04388; EC 2.7.11.30]
- RAC1 (102173438): ras-related C3 botulinum toxin substrate 1 isoform X1 [K04392]
- TAB1 (102185161): TGF-beta-activated kinase 1 and MAP3K7-binding protein 1 [K04403]
- TAB2 (102187405): TGF-beta-activated kinase 1 and MAP3K7-binding protein 2 [K04404]
- MAP3K7 (102172719): mitogen-activated protein kinase kinase kinase 7 isoform X2 [K04427; EC 2.7.11.25]
- MAP2K7 (102173178): dual specificity mitogen-activated protein kinase kinase 7 isoform X1 [K04431; EC 2.7.12.2]
- MAP2K6 (102169516): dual specificity mitogen-activated protein kinase kinase 6 isoform X1 [K04433; EC 2.7.12.2]
- MAPK8 (100861087): mitogen-activated protein kinase 8 isoform X1 [K04440; EC 2.7.11.24]
- MAPK9 (102170408): mitogen-activated protein kinase 9 isoform X1 [K04440; EC 2.7.11.24]
- MAPK10 (102182774): mitogen-activated protein kinase 10 isoform X1 [K04440; EC 2.7.11.24]
- MAPK13 (100860996): mitogen-activated protein kinase 13 [K04441; EC 2.7.11.24]
- MAPK12 (102180926): mitogen-activated protein kinase 12 isoform X1 [K04441; EC 2.7.11.24]
- MAPK11 (102184510): mitogen-activated protein kinase 11 isoform X1 [K04441; EC 2.7.11.24]
- MAPK14 (102189174): mitogen-activated protein kinase 14 isoform X1 [K04441; EC 2.7.11.24]
- NFATC1 (102188180): nuclear factor of activated T-cells, cytoplasmic 1 isoform X1 [K04446]
- JUN (102185423): transcription factor AP-1 [K04448]
- JUND (108636405): transcription factor jun-D [K04449]
- AKT1 (100860904): RAC-alpha serine/threonine-protein kinase [K04456; EC 2.7.11.1]
- AKT3 (102174051): RAC-gamma serine/threonine-protein kinase isoform X1 [K04456; EC 2.7.11.1]
- AKT2 (102187521): RAC-beta serine/threonine-protein kinase [K04456; EC 2.7.11.1]
- MAP3K14 (102189617): mitogen-activated protein kinase kinase kinase 14 [K04466; EC 2.7.11.25]
- CHUK (102181262): inhibitor of nuclear factor kappa-B kinase subunit alpha isoform X1 [K04467; EC 2.7.11.10]
- NFKB2 (102191581): nuclear factor NF-kappa-B p100 subunit isoform X1 [K04469]
- FOSL1 (102172040): fos-related antigen 1 [K04502]
- IL1B (100860816): interleukin-1 beta [K04519]
- CALCR (102184585): calcitonin receptor [K04576]
- TGFBR1 (102187767): TGF-beta receptor type-1 isoform X1 [K04674; EC 2.7.11.30]
- IFNG (100860815): interferon gamma precursor [K04687]
- IRF9 (102190231): interferon regulatory factor 9 isoform X1 [K04693]
- SOCS1 (106503587): suppressor of cytokine signaling 1 [K04694]
- SOCS3 (102187711): suppressor of cytokine signaling 3 [K04696]
- NFKBIA (102169137): NF-kappa-B inhibitor alpha [K04734]
- RELA (102174096): transcription factor p65 [K04735]
- ITPR1 (102188092): inositol 1,4,5-trisphosphate receptor type 1 isoform X1 [K04958]
- ITPR2 (102170858): inositol 1,4,5-trisphosphate receptor type 2 [K04959]
- ITPR3 (102184768): inositol 1,4,5-trisphosphate receptor type 3 [K04960]
- CSF1R (100861303): macrophage colony-stimulating factor 1 receptor [K05090; EC 2.7.10.1]
- IFNAR1 (102191552): interferon alpha/beta receptor 1 [K05130]
- IFNAR2 (102175057): interferon alpha/beta receptor 2 isoform X1 [K05131]
- IFNGR1 (102182698): interferon gamma receptor 1 isoform X2 [K05132]
- IFNGR2 (102191269): interferon gamma receptor 2 isoform X1 [K05133]
- TNFRSF11A (102182930): tumor necrosis factor receptor superfamily member 11A [K05147]
- TNFRSF11B (100860896): tumor necrosis factor receptor superfamily member 11B [K05148]
- 102181595: interferon beta [K05415]
- 102181867: interferon beta [K05415]
- 102189208: interferon beta [K05415]
- 108633243: interferon beta [K05415]
- 108636544: interferon beta [K05415]
- 108636629: interferon beta [K05415]
- 108636632: interferon beta [K05415]
- 108636634: interferon beta [K05415]
- CSF1 (102185051): macrophage colony-stimulating factor 1 isoform X1 [K05453]
- TNFSF11 (102176335): tumor necrosis factor ligand superfamily member 11 [K05473]
- FYN (102179673): tyrosine-protein kinase Fyn isoform X1 [K05703; EC 2.7.10.2]
- ATP2A2 (102174960): sarcoplasmic/endoplasmic reticulum calcium ATPase 2 [K05853; EC 7.2.2.10]
- ATP2A3 (102180626): sarcoplasmic/endoplasmic reticulum calcium ATPase 3 isoform X1 [K05853; EC 7.2.2.10]
- ATP2A1 (102187450): sarcoplasmic/endoplasmic reticulum calcium ATPase 1 isoform X1 [K05853; EC 7.2.2.10]
- SYK (102174120): tyrosine-protein kinase SYK isoform X1 [K05855; EC 2.7.10.2]
- LCK (102171746): tyrosine-protein kinase Lck [K05856; EC 2.7.10.2]
- PLCG2 (102180337): 1-phosphatidylinositol 4,5-bisphosphate phosphodiesterase gamma-2 [K05859; EC 3.1.4.11]
- CAMK4 (102187484): calcium/calmodulin-dependent protein kinase type IV isoform X1 [K05869; EC 2.7.11.17]
- CREB1 (102186065): cyclic AMP-responsive element-binding protein 1 isoform X1 [K05870]
- PPP3R2 (102177339): calcineurin subunit B type 2 [K06268]
- PPP3R1 (102182602): calcineurin subunit B type 1 isoform X1 [K06268]
- 102185698: low affinity immunoglobulin gamma Fc region receptor III isoform X1 [K06463]
- 102184859: low affinity immunoglobulin gamma Fc region receptor II isoform X1 [K06472]
- ITGB3 (102169417): integrin beta-3 [K06493]
- 102173987: LOW QUALITY PROTEIN: high affinity immunoglobulin gamma Fc receptor I [K06498]
- 102171241: leukocyte immunoglobulin-like receptor subfamily A member 6 [K06512]
- IKBKB (102177406): inhibitor of nuclear factor kappa-B kinase subunit beta isoform X1 [K07209; EC 2.7.11.10]
- IKBKG (102171591): NF-kappa-B essential modulator isoform X1 [K07210]
- LCP2 (102184554): lymphocyte cytosolic protein 2 [K07361]
- TEC (102188484): tyrosine-protein kinase Tec isoform X1 [K07364; EC 2.7.10.2]
- BTK (102176204): tyrosine-protein kinase BTK [K07370; EC 2.7.10.2]
- BLNK (102191104): B-cell linker protein [K07371]
- TYROBP (102175151): TYRO protein tyrosine kinase-binding protein [K07992]
- NOX1 (102178048): NADPH oxidase 1 [K08008]
- 102188617: cytochrome b-245 light chain [K08009]
- NCF2 (102171728): neutrophil cytosol factor 2 isoform X2 [K08010]
- NCF1 (102176291): neutrophil cytosol factor 1 [K08011]
- NCF4 (102175930): neutrophil cytosol factor 4 [K08012]
- GAB2 (102177137): GRB2-associated-binding protein 2 [K08091]
- PPARG (100861309): peroxisome proliferator-activated receptor gamma [K08530]
- CYLD (102179035): ubiquitin carboxyl-terminal hydrolase CYLD isoform X1 [K08601; EC 3.4.19.12]
- JUNB (102181201): transcription factor jun-B [K09028]
- FOSB (100860839): protein fosB isoform X1 [K09029]
- FOSL2 (102171522): fos-related antigen 2 [K09030]
- RELB (102171147): transcription factor RelB isoform X1 [K09253]
- SPI1 (102186416): transcription factor PU.1 isoform X1 [K09438]
- MITF (102173423): microphthalmia-associated transcription factor isoform X2 [K09455]
- JAK1 (102182846): tyrosine-protein kinase JAK1 [K11217; EC 2.7.10.2]
- TYK2 (102188492): non-receptor tyrosine-protein kinase TYK2 [K11219; EC 2.7.10.2]
- STAT1 (102189170): signal transducer and activator of transcription 1-alpha/beta [K11220]
- STAT2 (102190301): signal transducer and activator of transcription 2 [K11221]
- 102186356: low affinity immunoglobulin gamma Fc region receptor II isoform X1 [K12560]
- TGFB1 (102191364): transforming growth factor beta-1 proprotein precursor [K13375]
- TGFB2 (100861228): transforming growth factor beta-2 isoform X1 [K13376]
- OSCAR (108638128): osteoclast-associated immunoglobulin-like receptor [K14377]
- TREM2 (102189077): triggering receptor expressed on myeloid cells 2 [K14378]
- ACP5 (102191322): tartrate-resistant acid phosphatase type 5 [K14379; EC 3.1.3.2]
- FHL2 (102190607): four and a half LIM domains protein 2 [K14380]
- SQSTM1 (102172251): sequestosome-1 [K14381]
- TMEM64 (102172825): transmembrane protein 64 [K26770]

Name of this pathway: Osteoclast differentiation - Capra hircus (goat)
KEGG pathway chx04380
Class: Organismal Systems > Development and regeneration

The osteoclasts, multinucleared cells originating from the hematopoietic monocyte-macrophage lineage, are responsible for bone resorption. Osteoclastogenesis is mainly regulated by signaling pathways activated by RANK and immune receptors, whose ligands are expressed on the surface of osteoblasts. Signaling from RANK changes gene expression patterns through transcription factors like NFATc1 and characterizes the active osteoclast.
